Organism: Bos taurus

Inferred computationally, by protein orthology, from the curated human pathway; names of forms and residue numbers follow that pathway's proteins.

Steps in order:

1. TNF-α:TNFR1 binds NSMAF
Inputs: A0A3Q1N495 [cytosol] + TNF-α trimer:TNFR1 trimer [plasma membrane]
Outputs: TNF-α:TNFR1:NSMAF [plasma membrane]
Where:
  TNF-α trimer:TNFR1 trimer = any of TNF-α:TNFR1, soluble TNF-α:TNFR1
  TNF-α:TNFR1 = complex of 3 TNFRSF1A(30-45), TNF(1-233) trimer
  TNF(1-233) trimer = complex of 3 TNF(1-233)
  soluble TNF-α:TNFR1 = complex of TNF-α trimer, soluble form, 3 TNFRSF1A(30-45)
  TNF-α trimer, soluble form = complex of 3 TNF(77-233)
  TNF-α:TNFR1:NSMAF = complex of A0A3Q1N495, TNF-α trimer:TNFR1 trimer
Evidence (PubMed): 8808629, 11435466, 8663014
Follows, from another pathway: Soluble TNF-α binds TNFR1; Membrane-anchored TNF-α binds TNFR1
Leads to: step 2

2. TNF-α:TNFR1:NSMAF binds RACK1
Inputs: TNF-α:TNFR1:NSMAF [plasma membrane] + RACK1 [cytosol]
Outputs: TNF-α:TNFR1:NSMAF:RACK1 [plasma membrane]
Where:
  TNF-α:TNFR1:NSMAF:RACK1 = complex of TNF-α:TNFR1:NSMAF, RACK1
Evidence (PubMed): 20080539, 12391233
Leads to: step 3

3. TNF-α:TNFR1:NSMAF:GNB2L1 associates with SMPD2,3
Inputs: SMPD3 + TNF-α:TNFR1:NSMAF:RACK1
Outputs: TNF-alpha:TNFR1:NSMAF:GNB2L1:SMPD2,3
Takes place in: plasma membrane
Where:
  TNF-alpha:TNFR1:NSMAF:GNB2L1:SMPD2,3 = complex of SMPD3, TNF-α:TNFR1:NSMAF:RACK1
Evidence (PubMed): 20080539, 12391233

Participating genes (5): A0A3Q1N495, RACK1, SMPD3, TNF, TNFRSF1A

These steps make up the pathway: TNFR1-mediated ceramide production
Reactome R-BTA-5626978; GO: positive regulation of ceramide biosynthetic process (GO:2000304)

Part of: TNF signaling

Evidence (PubMed): 8808629, 11435466, 9463, 8657285, 8663014, 9620659, 9488730